Regulon: Achn274201 targets
Species: Actinidia chinensis
Database: PlantRegMap
Method: promoter scan with the factor's binding motif, no further support

Genes with the motif in their promoter (1714):
Achn000201, Achn000491, Achn001271, Achn001791, Achn001851, Achn002151, Achn002261, Achn002281, Achn002301, Achn002491, Achn003211, Achn003251, Achn003281, Achn003451, Achn003681, Achn003981, Achn004111, Achn004621, Achn004671, Achn004771, Achn004801, Achn004981, Achn005081, Achn005341, Achn005571,
Achn005871, Achn005891, Achn005901, Achn005981, Achn006101, Achn006151, Achn006441, Achn007051, Achn007311, Achn007691, Achn007761, Achn007781, Achn007921, Achn008051, Achn008861, Achn009041, Achn009151, Achn009901, Achn009911, Achn009931, Achn010541, Achn010551, Achn010711, Achn011201, Achn011841,
Achn012571, Achn012721, Achn012931, Achn013001, Achn013021, Achn013151, Achn013191, Achn013301, Achn013321, Achn013341, Achn013981, Achn014241, Achn014261, Achn014471, Achn014641, Achn015001, Achn015081, Achn015151, Achn015711, Achn016181, Achn016241, Achn016341, Achn016371, Achn016711, Achn016731,
Achn017021, Achn017781, Achn018021, Achn018141, Achn018281, Achn018721, Achn019261, Achn019281, Achn019341, Achn019401, Achn019461, Achn019681, Achn019851, Achn019951, Achn019971, Achn020471, Achn021031, Achn021061, Achn021091, Achn021321, Achn021351, Achn021701, Achn022011, Achn022331, Achn022521,
Achn022601, Achn022611, Achn022711, Achn023011, Achn023431, Achn023701, Achn023871, Achn024431, Achn025931, Achn026061, Achn026231, Achn027081, Achn027261, Achn027531, Achn027851, Achn028221, Achn028281, Achn028331, Achn028391, Achn028451, Achn028591, Achn028601, Achn029071, Achn029091, Achn029321,
Achn029911, Achn030011, Achn030051, Achn030101, Achn030231, Achn030331, Achn030531, Achn030611, Achn030641, Achn030861, Achn031031, Achn031121, Achn031441, Achn031931, Achn032081, Achn032211, Achn032281, Achn032351, Achn032501, Achn032591, Achn033441, Achn033911, Achn033921, Achn033971, Achn034121,
Achn034131, Achn034151, Achn034311, Achn034671, Achn034891, Achn035141, Achn036071, Achn036201, Achn036471, Achn036741, Achn036751, Achn037041, Achn037181, Achn037471, Achn037531, Achn037561, Achn037721, Achn037911, Achn037991, Achn038391, Achn038561, Achn038731, Achn038961, Achn040301, Achn040311,
Achn040361, Achn040551, Achn040641, Achn040771, Achn041071, Achn041491, Achn041791, Achn041911, Achn042111, Achn042161, Achn042881, Achn043091, Achn043191, Achn043421, Achn043761, Achn043821, Achn043831, Achn043991, Achn044001, Achn044061, Achn044151, Achn044221, Achn044231, Achn044321, Achn044561,
Achn044811, Achn044881, Achn045011, Achn045111, Achn045231, Achn045301, Achn045401, Achn045461, Achn045991, Achn046151, Achn046501, Achn046511, Achn046931, Achn047041, Achn047071, Achn047191, Achn047281, Achn047301, Achn047311, Achn047811, Achn048661, Achn049041, Achn049121, Achn049591, Achn049711,
Achn049811, Achn049941, Achn050071, Achn050371, Achn050391, Achn050591, Achn050751, Achn050881, Achn050931, Achn051471, Achn051671, Achn052071, Achn053181, Achn054121, Achn054161, Achn054191, Achn054201, Achn054751, Achn054811, Achn054871, Achn055001, Achn055771, Achn056421, Achn056431, Achn056441,
Achn056531, Achn056851, Achn057021, Achn057311, Achn057551, Achn057671, Achn057861, Achn057931, Achn057961, Achn058181, Achn058341, Achn058491, Achn059471, Achn059841, Achn059961, Achn060051, Achn060581, Achn060731, Achn060771, Achn060851, Achn061131, Achn061181, Achn061251, Achn061321, Achn061351,
Achn061701, Achn062001, Achn062421, Achn062761, Achn062791, Achn063111, Achn063361, Achn063451, Achn063811, Achn064111, Achn064411, Achn064581, Achn064691, Achn065051, Achn065121, Achn065171, Achn065451, Achn065761, Achn065901, Achn066061, Achn066521, Achn066601, Achn066871, Achn066881, Achn068151,
Achn068181, Achn068251, Achn068311, Achn068461, Achn069041, Achn069111, Achn069471, Achn069531, Achn069631, Achn069821, Achn070061, Achn070251, Achn070291, Achn070331, Achn070451, Achn070531, Achn070671, Achn070861, Achn070871, Achn070951, Achn070991, Achn071531, Achn071611, Achn071651, Achn071861,
Achn071911, Achn072011, Achn072721, Achn073451, Achn073791, Achn073801, Achn074011, Achn074041, Achn074101, Achn074261, Achn074431, Achn074451, Achn075131, Achn075371, Achn075491, Achn075781, Achn076261, Achn076281, Achn076321, Achn077201, Achn077221, Achn077391, Achn077431, Achn077711, Achn077731,
Achn077881, Achn078501, Achn078881, Achn079011, Achn079431, Achn079721, Achn080011, Achn080101, Achn080131, Achn080161, Achn080361, Achn080841, Achn081031, Achn081271, Achn081341, Achn081451, Achn081551, Achn081721, Achn081741, Achn081811, Achn082001, Achn082251, Achn082491, Achn082741, Achn082791,
Achn082881, Achn083221, Achn083501, Achn083811, Achn083971, Achn084361, Achn084391, Achn085191, Achn085511, Achn085811, Achn086081, Achn086711, Achn086881, Achn087231, Achn087251, Achn087561, Achn087831, Achn087841, Achn088191, Achn088311, Achn088491, Achn089241, Achn089461, Achn089471, Achn089511,
Achn089651, Achn089871, Achn090181, Achn090781, Achn090941, Achn091041, Achn091521, Achn091661, Achn091731, Achn091791, Achn091841, Achn092051, Achn092061, Achn092241, Achn092291, Achn092371, Achn092601, Achn092731, Achn093011, Achn093261, Achn093281, Achn093291, Achn093411, Achn093981, Achn094181,
Achn094371, Achn094531, Achn094641, Achn094671, Achn094971, Achn094991, Achn095201, Achn095571, Achn095661, Achn095991, Achn096081, Achn096221, Achn096601, Achn097511, Achn097551, Achn098111, Achn098211, Achn098481, Achn098571, Achn099001, Achn099271, Achn099681, Achn099861, Achn100491, Achn100861,
Achn101351, Achn101731, Achn102051, Achn102591, Achn103361, Achn103621, Achn103771, Achn103921, Achn105121, Achn105131, Achn105241, Achn105281, Achn105671, Achn105741, Achn105871, Achn106211, Achn106221, Achn106261, Achn106511, Achn106771, Achn107001, Achn107111, Achn107121, Achn107861, Achn107911,
Achn107951, Achn107961, Achn108271, Achn109431, Achn109451, Achn109501, Achn109791, Achn109831, Achn110621, Achn110671, Achn111081, Achn111141, Achn111201, Achn111431, Achn111741, Achn112161, Achn112251, Achn112261, Achn112421, Achn112521, Achn112581, Achn112631, Achn112891, Achn113131, Achn113281,
Achn113301, Achn113311, Achn113341, Achn113351, Achn113751, Achn113761, Achn113981, Achn114571, Achn114731, Achn114851, Achn114871, Achn114971, Achn115671, Achn116001, Achn116091, Achn116371, Achn116821, Achn116941, Achn117121, Achn117261, Achn117371, Achn117991, Achn118031, Achn118701, Achn118971,
Achn119231, Achn119281, Achn119331, Achn119391, Achn119441, Achn119631, Achn119681, Achn120151, Achn120181, Achn120241, Achn120331, Achn120401, Achn120551, Achn120651, Achn120761, Achn121111, Achn121271, Achn121531, Achn121631, Achn122541, Achn122581, Achn122761, Achn122891, Achn123231, Achn123381,
Achn123541, Achn123801, Achn123821, Achn124451, Achn124501, Achn124681, Achn124751, Achn124941, Achn125181, Achn125241, Achn125431, Achn125701, Achn126011, Achn126291, Achn126701, Achn126981, Achn127211, Achn127421, Achn127971, Achn128401, Achn128591, Achn128701, Achn129471, Achn129551, Achn129641,
Achn129691, Achn129711, Achn129831, Achn130461, Achn130621, Achn130631, Achn130781, Achn130871, Achn130931, Achn130981, Achn131311, Achn131611, Achn131621, Achn132171, Achn132241, Achn132531, Achn132541, Achn132711, Achn132741, Achn132911, Achn133471, Achn133621, Achn133751, Achn133771, Achn133971,
Achn134161, Achn134171, Achn134411, Achn134421, Achn134451, Achn134531, Achn134541, Achn134601, Achn134761, Achn134861, Achn134891, Achn135101, Achn135561, Achn136421, Achn136511, Achn136531, Achn136711, Achn136961, Achn138551, Achn139141, Achn139481, Achn139511, Achn139541, Achn139571, Achn139891,
Achn140131, Achn140741, Achn140751, Achn140991, Achn141201, Achn141291, Achn141471, Achn142061, Achn142071, Achn142201, Achn142211, Achn142261, Achn142591, Achn142621, Achn143301, Achn143351, Achn143381, Achn143481, Achn143521, Achn143651, Achn143701, Achn143921, Achn143991, Achn144131, Achn144161,
Achn144401, Achn144501, Achn144511, Achn144521, Achn144761, Achn144881, Achn145251, Achn145381, Achn145551, Achn145581, Achn145591, Achn145721, Achn145821, Achn145831, Achn146071, Achn146221, Achn146331, Achn146841, Achn147001, Achn147141, Achn147621, Achn147751, Achn147851, Achn147881, Achn148101,
Achn148251, Achn148641, Achn148701, Achn149161, Achn149591, Achn149721, Achn149991, Achn150401, Achn150541, Achn151051, Achn151381, Achn151871, Achn151891, Achn151921, Achn152091, Achn152271, Achn152581, Achn152601, Achn152611, Achn153061, Achn153281, Achn153301, Achn153321, Achn153401, Achn153491,
Achn154071, Achn154781, Achn155321, Achn155581, Achn155631, Achn155731, Achn156381, Achn156471, Achn157361, Achn158121, Achn158251, Achn158311, Achn158341, Achn158481, Achn158501, Achn158851, Achn159111, Achn159201, Achn159321, Achn160151, Achn160251, Achn160511, Achn160711, Achn160821, Achn160871,
Achn161661, Achn161781, Achn162631, Achn163451, Achn164151, Achn164511, Achn164651, Achn164921, Achn165271, Achn165541, Achn166291, Achn166471, Achn166641, Achn166731, Achn167091, Achn167201, Achn167241, Achn167351, Achn167411, Achn167761, Achn167851, Achn168921, Achn169341, Achn169401, Achn169501,
Achn169931, Achn170321, Achn170351, Achn170541, Achn171021, Achn171601, Achn172121, Achn172831, Achn173121, Achn173351, Achn173381, Achn173701, Achn174171, Achn174281, Achn174531, Achn174631, Achn174871, Achn175091, Achn175101, Achn175471, Achn175521, Achn175871, Achn176161, Achn176421, Achn176521,
Achn176691, Achn177441, Achn177471, Achn177551, Achn178031, Achn178191, Achn178231, Achn178511, Achn178911, Achn178951, Achn179151, Achn179341, Achn179601, Achn179681, Achn179711, Achn179871, Achn181371, Achn181471, Achn181811, Achn181971, Achn182021, Achn182311, Achn182341, Achn182371, Achn182441,
Achn182601, Achn182731, Achn182821, Achn183371, Achn183501, Achn183811, Achn183901, Achn184071, Achn184301, Achn184421, Achn184511, Achn184591, Achn184901, Achn185181, Achn185401, Achn185841, Achn185931, Achn186061, Achn186091, Achn186111, Achn186171, Achn186211, Achn186641, Achn187471, Achn187531,
Achn187941, Achn188421, Achn188461, Achn188511, Achn188591, Achn188821, Achn188841, Achn189151, Achn189531, Achn189881, Achn190101, Achn190331, Achn190701, Achn190971, Achn191051, Achn191351, Achn191371, Achn191381, Achn191411, Achn191611, Achn192321, Achn192491, Achn192651, Achn193101, Achn193271,
Achn193301, Achn193721, Achn194001, Achn194011, Achn194251, Achn194381, Achn194481, Achn195181, Achn195291, Achn195741, Achn195921, Achn196071, Achn196481, Achn196651, Achn196661, Achn196931, Achn197391, Achn197421, Achn197661, Achn197731, Achn197851, Achn197911, Achn198101, Achn198261, Achn198751,
Achn199211, Achn199221, Achn199691, Achn199791, Achn200331, Achn200591, Achn200851, Achn201051, Achn201191, Achn201301, Achn201391, Achn201541, Achn201561, Achn201711, Achn201991, Achn202041, Achn202101, Achn202261, Achn202351, Achn202601, Achn202801, Achn202831, Achn202921, Achn203051, Achn203201,
Achn203361, Achn203401, Achn203431, Achn203621, Achn203721, Achn203781, Achn203961, Achn204751, Achn205231, Achn205261, Achn205481, Achn205551, Achn205741, Achn205851, Achn206251, Achn206681, Achn206981, Achn207011, Achn207271, Achn207341, Achn207351, Achn207461, Achn207971, Achn208281, Achn208471,
Achn208641, Achn209081, Achn209101, Achn209111, Achn209471, Achn209551, Achn209571, Achn209711, Achn209831, Achn209991, Achn210601, Achn210851, Achn210951, Achn211061, Achn211351, Achn211471, Achn211761, Achn212021, Achn212261, Achn212381, Achn212441, Achn212841, Achn212891, Achn212911, Achn212931,
Achn212971, Achn213051, Achn213131, Achn214521, Achn214951, Achn215121, Achn215691, Achn215741, Achn215911, Achn216161, Achn216211, Achn216301, Achn216311, Achn216591, Achn216611, Achn216911, Achn217001, Achn217191, Achn217871, Achn217941, Achn218221, Achn218291, Achn218391, Achn218481, Achn218901,
Achn218951, Achn219251, Achn219361, Achn219831, Achn219951, Achn220201, Achn220241, Achn220651, Achn220691, Achn220761, Achn221001, Achn221011, Achn221061, Achn221281, Achn221761, Achn221801, Achn222161, Achn222391, Achn222421, Achn223321, Achn223661, Achn223681, Achn223691, Achn223751, Achn224071,
Achn224331, Achn224571, Achn224621, Achn224681, Achn225201, Achn225331, Achn225731, Achn226271, Achn226411, Achn226691, Achn226861, Achn227421, Achn227631, Achn229061, Achn229101, Achn229141, Achn229191, Achn229261, Achn229601, Achn229831, Achn229891, Achn230231, Achn230501, Achn230521, Achn231101,
Achn231861, Achn231941, Achn232241, Achn232251, Achn232381, Achn232401, Achn232521, Achn232551, Achn232731, Achn232871, Achn232931, Achn233061, Achn233131, Achn233181, Achn233331, Achn233481, Achn233811, Achn234391, Achn234451, Achn234531, Achn234551, Achn234701, Achn234731, Achn234881, Achn235791,
Achn235871, Achn236171, Achn236181, Achn236421, Achn236671, Achn236981, Achn237331, Achn237511, Achn237561, Achn237681, Achn237951, Achn238111, Achn238371, Achn238831, Achn238841, Achn238851, Achn239161, Achn239451, Achn239511, Achn239831, Achn240181, Achn240701, Achn241501, Achn241721, Achn241851,
Achn242121, Achn242311, Achn242561, Achn242611, Achn242911, Achn243561, Achn243851, Achn244111, Achn244181, Achn244241, Achn244421, Achn244711, Achn245061, Achn245111, Achn245251, Achn245651, Achn246061, Achn246131, Achn246241, Achn246321, Achn246331, Achn246341, Achn246571, Achn247231, Achn247921,
Achn247941, Achn248091, Achn248681, Achn248931, Achn249101, Achn249421, Achn249431, Achn250481, Achn250681, Achn250711, Achn251641, Achn251951, Achn251961, Achn252241, Achn252281, Achn252411, Achn252651, Achn252741, Achn253171, Achn253301, Achn253791, Achn253821, Achn254331, Achn254541, Achn254741,
Achn254891, Achn255071, Achn255161, Achn255631, Achn256271, Achn256311, Achn256631, Achn256861, Achn256981, Achn258041, Achn258381, Achn258711, Achn258861, Achn259211, Achn259641, Achn259751, Achn259851, Achn260171, Achn260221, Achn261131, Achn262011, Achn262021, Achn263101, Achn263241, Achn263401,
Achn264021, Achn264241, Achn264281, Achn264561, Achn264591, Achn264601, Achn264641, Achn264701, Achn264801, Achn264811, Achn265171, Achn265401, Achn265441, Achn265611, Achn266481, Achn266631, Achn266801, Achn266961, Achn267101, Achn267261, Achn267571, Achn267831, Achn268231, Achn269201, Achn269531,
Achn269621, Achn269771, Achn270021, Achn270551, Achn270751, Achn270931, Achn271051, Achn271441, Achn271641, Achn271671, Achn271781, Achn272231, Achn272421, Achn272491, Achn273111, Achn273221, Achn273231, Achn273391, Achn273661, Achn273751, Achn274081, Achn274131, Achn274171, Achn274201, Achn274501,
Achn274591, Achn274911, Achn274961, Achn275191, Achn275821, Achn275981, Achn276021, Achn276501, Achn277651, Achn277751, Achn277901, Achn278041, Achn278281, Achn278571, Achn278791, Achn278871, Achn278971, Achn279101, Achn279441, Achn279681, Achn279831, Achn279861, Achn280041, Achn280191, Achn280461,
Achn280621, Achn280701, Achn281131, Achn281511, Achn281691, Achn282231, Achn282761, Achn282991, Achn283371, Achn283401, Achn283411, Achn283911, Achn284091, Achn284461, Achn284641, Achn285361, Achn285621, Achn286481, Achn286531, Achn286601, Achn286651, Achn287251, Achn287811, Achn287841, Achn287931,
Achn287981, Achn288241, Achn288391, Achn288471, Achn288651, Achn288881, Achn289041, Achn289281, Achn289291, Achn289301, Achn289341, Achn289411, Achn289721, Achn289891, Achn289971, Achn290081, Achn290701, Achn291011, Achn291171, Achn291371, Achn291501, Achn291901, Achn292051, Achn292701, Achn292901,
Achn293491, Achn293511, Achn293831, Achn293961, Achn294241, Achn294351, Achn294401, Achn294421, Achn294451, Achn294501, Achn294791, Achn295301, Achn295521, Achn295541, Achn295721, Achn295731, Achn295931, Achn296151, Achn296381, Achn296491, Achn297371, Achn297431, Achn297711, Achn297721, Achn297731,
Achn297861, Achn298291, Achn298301, Achn298541, Achn298571, Achn298661, Achn299001, Achn299231, Achn299341, Achn299531, Achn299541, Achn299601, Achn299771, Achn300541, Achn300561, Achn300571, Achn301721, Achn301811, Achn301861, Achn302281, Achn302411, Achn303421, Achn304261, Achn304271, Achn304281,
Achn304511, Achn304771, Achn304851, Achn305461, Achn305791, Achn306291, Achn306311, Achn306991, Achn307421, Achn307801, Achn308001, Achn308241, Achn308271, Achn308301, Achn308541, Achn308701, Achn308711, Achn308771, Achn308791, Achn308891, Achn309181, Achn309321, Achn309391, Achn309461, Achn309801,
Achn309861, Achn309881, Achn310081, Achn310911, Achn311111, Achn312511, Achn312521, Achn312641, Achn313701, Achn313921, Achn314041, Achn314491, Achn315201, Achn315311, Achn315541, Achn315671, Achn315711, Achn316251, Achn316281, Achn316521, Achn316791, Achn317121, Achn317241, Achn317391, Achn317791,
Achn318081, Achn318651, Achn318941, Achn318951, Achn319211, Achn319561, Achn319751, Achn320271, Achn320281, Achn320291, Achn320411, Achn320501, Achn320651, Achn320971, Achn321061, Achn321481, Achn321871, Achn322001, Achn322051, Achn322241, Achn322621, Achn323661, Achn323681, Achn323841, Achn324421,
Achn324751, Achn325151, Achn325811, Achn326071, Achn326601, Achn326611, Achn327061, Achn327201, Achn327521, Achn327681, Achn327701, Achn327731, Achn327781, Achn328131, Achn328281, Achn328361, Achn328721, Achn328821, Achn328841, Achn329001, Achn329691, Achn329741, Achn329861, Achn330181, Achn330191,
Achn330321, Achn330561, Achn330581, Achn330901, Achn330911, Achn330921, Achn331191, Achn331411, Achn331581, Achn331741, Achn331761, Achn331781, Achn332211, Achn332761, Achn332971, Achn333131, Achn333441, Achn333501, Achn334501, Achn334641, Achn334851, Achn335031, Achn335341, Achn335401, Achn335551,
Achn335941, Achn335951, Achn336071, Achn336391, Achn336411, Achn336531, Achn336951, Achn337421, Achn338011, Achn338121, Achn338281, Achn338421, Achn338451, Achn338661, Achn339061, Achn339101, Achn339281, Achn339461, Achn339561, Achn339831, Achn339901, Achn339971, Achn340151, Achn340171, Achn340241,
Achn340611, Achn340651, Achn340931, Achn340951, Achn341321, Achn341451, Achn341611, Achn341921, Achn341931, Achn342161, Achn342291, Achn342351, Achn342891, Achn343041, Achn343311, Achn343351, Achn343531, Achn343561, Achn343961, Achn343991, Achn344031, Achn344081, Achn344091, Achn344131, Achn344201,
Achn344321, Achn344741, Achn345301, Achn345421, Achn345561, Achn345861, Achn346041, Achn346381, Achn346591, Achn346621, Achn347601, Achn347611, Achn347721, Achn347731, Achn347761, Achn347941, Achn348081, Achn348181, Achn348251, Achn348281, Achn348301, Achn348651, Achn348851, Achn348911, Achn349071,
Achn349281, Achn349581, Achn350181, Achn350271, Achn350661, Achn350761, Achn350911, Achn351421, Achn351441, Achn351461, Achn352041, Achn352221, Achn352591, Achn352931, Achn353391, Achn353841, Achn353881, Achn353951, Achn354241, Achn354491, Achn354511, Achn354791, Achn354811, Achn355031, Achn355561,
Achn355641, Achn355701, Achn355771, Achn355931, Achn356941, Achn357101, Achn357151, Achn357331, Achn357451, Achn357471, Achn357501, Achn358181, Achn358441, Achn358541, Achn358591, Achn358671, Achn359071, Achn359091, Achn359291, Achn359341, Achn359351, Achn359391, Achn359761, Achn359841, Achn360051,
Achn360111, Achn360191, Achn360521, Achn360601, Achn360721, Achn360771, Achn360841, Achn360861, Achn361261, Achn361291, Achn361311, Achn361631, Achn361921, Achn361961, Achn362341, Achn362811, Achn362931, Achn363261, Achn363301, Achn363421, Achn363681, Achn363951, Achn364111, Achn364251, Achn364281,
Achn364341, Achn364361, Achn364371, Achn364471, Achn365211, Achn365451, Achn365531, Achn365831, Achn366101, Achn366531, Achn366611, Achn366841, Achn367121, Achn367151, Achn367501, Achn367631, Achn367711, Achn367921, Achn368231, Achn368261, Achn368591, Achn368781, Achn368841, Achn369051, Achn369241,
Achn369721, Achn370221, Achn370311, Achn370521, Achn370931, Achn370971, Achn371071, Achn371131, Achn371511, Achn371901, Achn372371, Achn372681, Achn373101, Achn373161, Achn373301, Achn373321, Achn374071, Achn374231, Achn374481, Achn374491, Achn374761, Achn374811, Achn374951, Achn375731, Achn376411,
Achn376561, Achn376621, Achn376851, Achn377071, Achn377211, Achn377421, Achn377461, Achn377511, Achn377791, Achn378371, Achn378381, Achn378391, Achn378511, Achn378571, Achn378651, Achn378801, Achn379611, Achn379891, Achn379941, Achn379971, Achn380371, Achn380391, Achn380541, Achn380571, Achn380901,
Achn381011, Achn381061, Achn381191, Achn381201, Achn381471, Achn382171, Achn382621, Achn383031, Achn383371, Achn383551, Achn383791, Achn383931, Achn384271, Achn384591, Achn384791, Achn385141, Achn385271, Achn385601, Achn385621, Achn385901, Achn386171, Achn386411, Achn386721, Achn387141, Achn387421,
Achn388171, Achn388881, Achn389061, Achn389221, Achn389241, Achn389771, Achn389971, Achn390121, Achn390421, Achn390451, Achn390481, Achn390601, Achn390621, Achn390691
